One subsystem of KBase model GCF_000015205.1, a genome-scale metabolic model of Pyrobaculum islandicum DSM 4184: 7 reactions and 10 genes.
The model file names no subsystems; reactions are grouped by the subsystem or pathway that their identifiers have in BiGG, VMH, KEGG or MetaCyc, so a group may be only a fragment of its pathway.

reaction | equation | compartment | EC | gene rule | PMID
Cadmium-translocating P-type ATPase | H2O [cytosol] + ATP [cytosol] + Cd2+ [cytosol] => ADP [cytosol] + Phosphate [cytosol] + H+ [cytosol] + Cd2+ [extracellular space] | several | 3.6.3.3, 3.6.3.46, 3.A.3.-.- | PISL_RS03565 and PISL_RS07390 | -
iron (II) transport via ABC system | H2O [cytosol] + ATP [cytosol] + Fe2+ [extracellular space] => ADP [cytosol] + Phosphate [cytosol] + H+ [cytosol] + Fe2+ [cytosol] | several | - | PISL_RS01365 | -
phosphate-transporting ATPase | H2O [cytosol] + ATP [cytosol] + Phosphate [extracellular space] <=> ADP [cytosol] + 2 Phosphate [cytosol] + H+ [cytosol] | several | 3.6.3.27, 3.A.1.7.-, 7.3.2.1 | pstS [PISL_RS07845] and PISL_RS07830 and PISL_RS01340 and pstC [PISL_RS07840] and pstS [PISL_RS01350] and pstC [PISL_RS01345] and PISL_RS07835 | -
zinc transport via ABC system | H2O [cytosol] + ATP [cytosol] + Zn2+ [extracellular space] => ADP [cytosol] + Phosphate [cytosol] + Zn2+ [cytosol] + H+ [cytosol] | several | 3.A.1.15.-, 7.2.2.s | PISL_RS06620 and PISL_RS10075 | -
ATP phosphohydrolase (ferric-ion-transporting) | H2O [cytosol] + ATP [cytosol] + fe3 [extracellular space] => ADP [cytosol] + Phosphate [cytosol] + H+ [cytosol] + fe3 [cytosol] | several | 3.6.3.30, 7.2.2.e | - | -
Mercury (Hg+2) ABC transporter | H2O [cytosol] + ATP [cytosol] + Hg2+ [cytosol] => ADP [cytosol] + Phosphate [cytosol] + H+ [cytosol] + Hg2+ [extracellular space] | several | - | PISL_RS03565 and PISL_RS07390 | -
Hydrogen sulfide oxidation | Sulfate + H+ => 2 O2 + H2S | cytosol | - | - | -

Subsystem: Inorganic Ion Transport and Metabolism